# Cell cycle organisation > cytokinesis > phragmoplast microtubule organization > phragmoplast integrity regulator (Kinesin-12)

Organism: Trochodendron aralioides
Source: MapMan bin assignment (PLAZA 5.0)

Genes assigned to this bin (4):
- TAR636G1244
- TAR633G0473
- TAR636G1358
- TAR376G0097

Identifier: 13.4.3.7
Parent bin: Cell cycle organisation > cytokinesis > phragmoplast microtubule organization
